Organism: Pseudazoarcus pumilus SY39, genome GCF_002872475.1 (Betaproteobacteria); 6 of 37 orthologous groups of one pathway present.

- FlgN, Flagellar biosynthesis/type III secretory pathway chaperone FlgN (COG3418): C0099_RS11825 (WP_102247605.1, 157 aa)
- MltE, Lytic murein transglycosylase or regulatory protein (may contain LysM/invasin domain), includes type III secretion system proteins IagB/IpgF/YsaH (COG0741): C0099_RS02495 (WP_102245986.1, 223 aa), C0099_RS07030 (WP_102246779.1, 210 aa), C0099_RS13855 (WP_102247967.1, 639 aa)
- SctL, Flagellar biosynthesis/Type III secretion system stator protein FliH/YscL/OrgB/HrpE, SctL family (COG1317): C0099_RS11700 (WP_102247583.1, 234 aa)
- SctN, Flagellar biosynthesis/Type III secretion system ATPase FliI/YscN/InvC/EscN, SctN family (COG1157): C0099_RS11705 (WP_102247584.1, 467 aa)
- SctQ, Flagellar biosynthesis/Type III secretion system protein FliN/YscQ/SpaO/HrcQ, SctQ family (COG1886): C0099_RS11730 (WP_102247589.1, 168 aa)
- YlqH, Type III secretion system substrate exporter, FlhB-like (COG2257): C0099_RS11665 (WP_102247576.1, 111 aa)
Not found in this genome: LcrH (COG6021), LcrQ (COG6030), SctA (COG6009), SctB (COG6010), SctD (COG6011), SctE (COG5613), SctF (COG6012), SctG (COG3126), SctI (COG6013), SctJ (COG4669), SctK (COG6014), SctO (COG6015), SctP (COG6016), SctR (COG4790), SctS (COG4794), SctT (COG4791), SctU (COG4792), SctV (COG4789), SctW (COG6017), SycN (COG6023), TyeA (COG6024), YopE (COG6025), YopH (COG5599), YopM (COG4886), YopP (COG6026), YopR (COG6028), YopT (COG6029), YscB (COG6020), YscE (COG6019), YscG (COG6018), YscX (COG6022)

Pathway or system: Type III secretion system.
